Pathway: Phosphatidylinositol signaling system - Coturnix japonica (Japanese quail)
KEGG pathway cjo04070
Organism: Coturnix japonica (Japanese quail) (Eukaryotes > Animals > Birds > Galliformes)
Derived from the reference map by orthology, which does not show that the pathway is active here.
Class: Environmental Information Processing > Signal transduction

Reactions
  1D-myo-Inositol 3-phosphate => myo-Inositol. 1D-myo-Inositol 3-phosphate + H2O <=> myo-Inositol + Orthophosphate (R01187, EC 3.1.3.25). Catalysed by myo-inositol-1(or 4)-monophosphatase: IMPA2 (107310003), IMPA1 (107310314).
  1-Phosphatidyl-D-myo-inositol => 1,2-Diacyl-sn-glycerol + Inositol 1-phosphate. 1-Phosphatidyl-D-myo-inositol + H2O <=> Inositol 1-phosphate + 1,2-Diacyl-sn-glycerol (R03332, EC 3.1.4.11). Catalysed by phosphatidylinositol phospholipase C, gamma-1: PLCG1 (107322901), 107310620; phosphatidylinositol phospholipase C, delta: PLCD1 (107308792), PLCD4 (107316914), PLCD3 (107325007); phosphatidylinositol phospholipase C, beta: PLCB3 (107307599), PLCB4 (107310934), PLCB1 (107310953), PLCB2 (107314230); phosphatidylinositol phospholipase C, gamma-2: PLCG2 (107319403); phosphatidylinositol phospholipase C, epsilon: PLCE1 (107316035); phosphatidylinositol phospholipase C, zeta: PLCZ1 (107316456).
  Inositol 1-phosphate => myo-Inositol. Inositol 1-phosphate + H2O <=> myo-Inositol + Orthophosphate (R01185, EC 3.1.3.25). Catalysed by myo-inositol-1(or 4)-monophosphatase: IMPA2, IMPA1.
  1,2-Diacyl-sn-glycerol => Phosphatidate. ATP + 1,2-Diacyl-sn-glycerol <=> ADP + Phosphatidate (R02240, EC 2.7.1.107). Catalysed by diacylglycerol kinase (ATP): DGKI (107315832), DGKB (107309115), DGKH (107308109), DGKD (107317874), DGKZ (107314820), DGKG (107317988), DGKK (107312629), DGKA (107325737), DGKE (107322066), DGKQ (107306666).
  Phosphatidate => CDP-diacylglycerol. CTP + Phosphatidate <=> Diphosphate + CDP-diacylglycerol (R01799, EC 2.7.7.41). Catalysed by phosphatidate cytidylyltransferase: CDS1 (107313481), CDS2 (107323684).
  1-Phosphatidyl-D-myo-inositol => 1-Phosphatidyl-1D-myo-inositol 4-phosphate. ATP + 1-Phosphatidyl-D-myo-inositol <=> ADP + 1-Phosphatidyl-1D-myo-inositol 4-phosphate (R03361, EC 2.7.1.67). Catalysed by phosphatidylinositol 4-kinase A: PI4KA (107321047); phosphatidylinositol 4-kinase type 2: PI4K2B (107313934), PI4K2A (107316002); phosphatidylinositol 4-kinase B: PI4KB (107324567).
  1-Phosphatidyl-1D-myo-inositol 4-phosphate => 1-Phosphatidyl-D-myo-inositol 4,5-bisphosphate. ATP + 1-Phosphatidyl-1D-myo-inositol 4-phosphate <=> ADP + 1-Phosphatidyl-D-myo-inositol 4,5-bisphosphate (R03469, EC 2.7.1.68). Catalysed by 1-phosphatidylinositol-4-phosphate 5-kinase: PIP5K1C (107325498), PIP5K1A (107324564), PIP5K1B (107306182).
  1-Phosphatidyl-D-myo-inositol 4,5-bisphosphate => D-myo-Inositol 1,4,5-trisphosphate + 1,2-Diacyl-sn-glycerol. 1-Phosphatidyl-D-myo-inositol 4,5-bisphosphate + H2O <=> D-myo-Inositol 1,4,5-trisphosphate + 1,2-Diacyl-sn-glycerol (R03435, EC 3.1.4.11). Catalysed by phosphatidylinositol phospholipase C, gamma-1: PLCG1, 107310620; phosphatidylinositol phospholipase C, delta: PLCD1, PLCD4, PLCD3; phosphatidylinositol phospholipase C, beta: PLCB3, PLCB4, PLCB1, PLCB2; phosphatidylinositol phospholipase C, gamma-2: PLCG2; phosphatidylinositol phospholipase C, epsilon: PLCE1; phosphatidylinositol phospholipase C, zeta: PLCZ1.
  D-myo-Inositol 1,4,5-trisphosphate => 1D-myo-Inositol 1,4-bisphosphate. D-myo-Inositol 1,4,5-trisphosphate + H2O <=> 1D-myo-Inositol 1,4-bisphosphate + Orthophosphate (R03394, EC 3.1.3.56). Catalysed by inositol polyphosphate 5-phosphatase INPP5A: INPP5A (107316265).
  1D-myo-Inositol 1,4-bisphosphate => myo-Inositol 4-phosphate. 1D-myo-Inositol 1,3,4-trisphosphate + H2O <=> D-myo-Inositol 3,4-bisphosphate + Orthophosphate (R03427, EC 3.1.3.57). Catalysed by inositol polyphosphate 1-phosphatase: INPP1 (107325828).
  myo-Inositol 4-phosphate => myo-Inositol. myo-Inositol 4-phosphate + H2O <=> myo-Inositol + Orthophosphate (R01186, EC 3.1.3.25). Catalysed by myo-inositol-1(or 4)-monophosphatase: IMPA2, IMPA1.
  D-myo-Inositol 1,4,5-trisphosphate => 1D-myo-Inositol 1,3,4,5-tetrakisphosphate. ATP + D-myo-Inositol 1,4,5-trisphosphate <=> ADP + 1D-myo-Inositol 1,3,4,5-tetrakisphosphate (R03433, EC 2.7.1.127). Catalysed by 1D-myo-inositol-triphosphate 3-kinase: ITPKB (107310894), ITPKA (107314728).
  1D-myo-Inositol 1,3,4,5-tetrakisphosphate => 1D-myo-Inositol 1,3,4-trisphosphate. 1D-myo-Inositol 1,3,4,5-tetrakisphosphate + H2O <=> 1D-myo-Inositol 1,3,4-trisphosphate + Orthophosphate (R03430, EC 3.1.3.56). Catalysed by inositol polyphosphate 5-phosphatase INPP5A: INPP5A.
  1D-myo-Inositol 1,3,4-trisphosphate => D-myo-Inositol 3,4-bisphosphate. 1D-myo-Inositol 1,4-bisphosphate + H2O <=> myo-Inositol 4-phosphate + Orthophosphate (R03393, EC 3.1.3.57). Catalysed by inositol polyphosphate 1-phosphatase: INPP1.
  1D-myo-Inositol 1,3,4-trisphosphate => 1D-myo-Inositol 1,3,4,6-tetrakisphosphate. ATP + 1D-myo-Inositol 1,3,4-trisphosphate <=> ADP + 1D-myo-Inositol 1,3,4,6-tetrakisphosphate (R03429, EC 2.7.1.159). Catalysed by inositol-1,3,4-trisphosphate 5/6-kinase / inositol-tetrakisphosphate 1-kinase: ITPK1 (107315185).
  1D-myo-Inositol 1,3,4,6-tetrakisphosphate => 1D-myo-Inositol 1,3,4,5,6-pentakisphosphate. ATP + 1D-myo-Inositol 1,3,4,6-tetrakisphosphate <=> ADP + 1D-myo-Inositol 1,3,4,5,6-pentakisphosphate (R03478, EC 2.7.1.140). Catalysed by inositol-polyphosphate multikinase: IPMK (107315641).
  1D-myo-Inositol 1,3,4,5,6-pentakisphosphate => Phytic acid. Phytic acid + ADP <=> 1D-myo-Inositol 1,3,4,5,6-pentakisphosphate + ATP (R05202, EC 2.7.1.158). Catalysed by inositol-pentakisphosphate 2-kinase: IPPK (107319660).
  Phytic acid => 1-Diphosinositol pentakisphosphate. ATP + Phytic acid <=> ADP + 1-Diphosinositol pentakisphosphate (R05799, EC 2.7.4.24). Catalysed by inositol-hexakisphosphate/diphosphoinositol-pentakisphosphate 1-kinase: PPIP5K2 (107306344), PPIP5K1 (107318891).
  1-Diphosinositol pentakisphosphate => 1D-myo-Inositol 1,5-bis(diphosphate) 2,3,4,6-tetrakisphosphate. ATP + 1-Diphosinositol pentakisphosphate <=> ADP + 1D-myo-Inositol 1,5-bis(diphosphate) 2,3,4,6-tetrakisphosphate (R10548, EC 2.7.4.21). Catalysed by inositol-hexakisphosphate 5-kinase: IP6K3 (107324906), IP6K2 (107319951), IP6K1 (107319588).
  Phytic acid => 5-PP-InsP5. ATP + Phytic acid <=> ADP + 5-PP-InsP5 (R09087, EC 2.7.4.21). Catalysed by inositol-hexakisphosphate 5-kinase: IP6K3, IP6K2, IP6K1.
  5-PP-InsP5 => 1D-myo-Inositol 1,5-bis(diphosphate) 2,3,4,6-tetrakisphosphate. ATP + 5-PP-InsP5 <=> ADP + 1D-myo-Inositol 1,5-bis(diphosphate) 2,3,4,6-tetrakisphosphate (R08964, EC 2.7.4.24). Catalysed by inositol-hexakisphosphate/diphosphoinositol-pentakisphosphate 1-kinase: PPIP5K2, PPIP5K1.
  1D-myo-Inositol 1,3,4-trisphosphate => D-myo-Inositol 1,3-bisphosphate. 1D-myo-Inositol 1,3,4-trisphosphate + H2O <=> D-myo-Inositol 1,3-bisphosphate + Orthophosphate (R10950, EC 3.1.3.66). Catalysed by inositol polyphosphate-4-phosphatase: INPP4A (107307314), INPP4B (107313162).
  D-myo-Inositol 1,3-bisphosphate => Inositol 1-phosphate. D-myo-Inositol 1,3-bisphosphate + H2O <=> Inositol 1-phosphate + Orthophosphate (R03330, EC 3.1.3.64). Catalysed by myotubularin: MTM1 (107312926).
  1D-myo-Inositol 1,3,4,5-tetrakisphosphate => 1D-myo-Inositol 1,3,4,5,6-pentakisphosphate. ATP + 1D-myo-Inositol 1,3,4,5-tetrakisphosphate <=> ADP + 1D-myo-Inositol 1,3,4,5,6-pentakisphosphate (R10953, EC 2.7.1.151). Catalysed by inositol-polyphosphate multikinase: IPMK.
  D-myo-Inositol 1,4,5-trisphosphate => 1D-myo-Inositol 1,4,5,6-tetrakisphosphate. ATP + D-myo-Inositol 1,4,5-trisphosphate <=> ADP + 1D-myo-Inositol 1,4,5,6-tetrakisphosphate (R05800, EC 2.7.1.151). Catalysed by inositol-polyphosphate multikinase: IPMK.
  1D-myo-Inositol 1,4,5,6-tetrakisphosphate => 1D-myo-Inositol 1,3,4,5,6-pentakisphosphate. ATP + 1D-myo-Inositol 1,4,5,6-tetrakisphosphate <=> ADP + 1D-myo-Inositol 1,3,4,5,6-pentakisphosphate (R05801, EC 2.7.1.151). Catalysed by inositol-polyphosphate multikinase: IPMK.
  1-Phosphatidyl-D-myo-inositol 4,5-bisphosphate => 1-Phosphatidyl-1D-myo-inositol 4-phosphate. 1-Phosphatidyl-D-myo-inositol 4,5-bisphosphate + H2O <=> 1-Phosphatidyl-1D-myo-inositol 4-phosphate + Orthophosphate (R04404, EC 3.1.3.36). Catalysed by inositol polyphosphate 5-phosphatase INPP5B/F: INPP5B (107324005), OCRL (107312534); inositol polyphosphate 5-phosphatase INPP5E: INPP5E (107321710); synaptojanin: SYNJ1 (107322859), SYNJ2 (107311628).
  1-Phosphatidyl-1D-myo-inositol 4-phosphate => 1-Phosphatidyl-1D-myo-inositol 3,4-bisphosphate. ATP + 1-Phosphatidyl-1D-myo-inositol 4-phosphate <=> ADP + 1-Phosphatidyl-1D-myo-inositol 3,4-bisphosphate (R05795, EC 2.7.1.154). Catalysed by phosphatidylinositol-4-phosphate 3-kinase: PIK3C2G (107316443), PIK3C2B (107324700), PIK3C2A (107314653); phosphoinositide-3-kinase regulatory subunit alpha/beta/delta: PIK3R3 (107317608), PIK3R1 (107305909), PIK3R2 (107325533).
  1-Phosphatidyl-1D-myo-inositol 3,4-bisphosphate => 1-Phosphatidyl-1D-myo-inositol 3-phosphate. D-myo-Inositol 3,4-bisphosphate + H2O <=> 1D-myo-Inositol 3-phosphate + Orthophosphate (R04372, EC 3.1.3.66). Catalysed by inositol polyphosphate-4-phosphatase: INPP4A, INPP4B.
  1-Phosphatidyl-1D-myo-inositol 3-phosphate => 1-Phosphatidyl-D-myo-inositol. 1-Phosphatidyl-1D-myo-inositol 3-phosphate + H2O <=> 1-Phosphatidyl-D-myo-inositol + Orthophosphate (R03363, EC 3.1.3.64, 3.1.3.67). Catalysed by myotubularin: MTM1; phosphatidylinositol-3,4,5-trisphosphate 3-phosphatase and dual-specificity protein phosphatase PTEN: PTEN (107315619).
  1-Phosphatidyl-D-myo-inositol => 1-Phosphatidyl-1D-myo-inositol 3-phosphate. ATP + 1-Phosphatidyl-D-myo-inositol <=> ADP + 1-Phosphatidyl-1D-myo-inositol 3-phosphate (R03362, EC 2.7.1.137, 2.7.1.154). Catalysed by phosphatidylinositol 3-kinase: PIK3C3 (107305728); phosphatidylinositol-4-phosphate 3-kinase: PIK3C2G, PIK3C2B, PIK3C2A; phosphoinositide-3-kinase regulatory subunit alpha/beta/delta: PIK3R3, PIK3R1, PIK3R2.
  1-Phosphatidyl-1D-myo-inositol 3-phosphate => 1-Phosphatidyl-1D-myo-inositol 3,5-bisphosphate. ATP + 1-Phosphatidyl-1D-myo-inositol 3-phosphate <=> ADP + 1-Phosphatidyl-1D-myo-inositol 3,5-bisphosphate (R05802, EC 2.7.1.150). Catalysed by 1-phosphatidylinositol-3-phosphate 5-kinase: PIKFYVE (107316589).
  1-Phosphatidyl-1D-myo-inositol 3,5-bisphosphate => 1-Phosphatidyl-1D-myo-inositol 5-phosphate. 1-Phosphatidyl-1D-myo-inositol 3,5-bisphosphate + H2O <=> 1-Phosphatidyl-1D-myo-inositol 5-phosphate + Orthophosphate (R10928, EC 3.1.3.95). Catalysed by myotubularin: MTM1; myotubularin-related protein 1/2: MTMR2 (107308419), MTMR1 (107312925); myotubularin-related protein 3/4: MTMR3 (107321254), MTMR4 (107322630); myotubularin-related protein 6/7/8: MTMR6 (107308302), MTMR7 (107313730), MTMR8 (107312838); myotubularin-related protein 14: MTMR14 (107319801).
  1-Phosphatidyl-1D-myo-inositol 5-phosphate => 1-Phosphatidyl-D-myo-inositol 4,5-bisphosphate. ATP + 1-Phosphatidyl-1D-myo-inositol 5-phosphate <=> ADP + 1-Phosphatidyl-D-myo-inositol 4,5-bisphosphate (R05803, EC 2.7.1.149). Catalysed by 1-phosphatidylinositol-5-phosphate 4-kinase: PIP4K2A (107308969), PIP4K2B (107325155).
  1-Phosphatidyl-D-myo-inositol 4,5-bisphosphate => Phosphatidylinositol-3,4,5-trisphosphate. ATP + 1-Phosphatidyl-D-myo-inositol 4,5-bisphosphate <=> ADP + Phosphatidylinositol-3,4,5-trisphosphate (R04545, EC 2.7.1.153). Catalysed by phosphatidylinositol-4,5-bisphosphate 3-kinase catalytic subunit alpha/beta/delta: PIK3CB (107317945), PIK3CA (107318114), PIK3CD (107323497); phosphoinositide-3-kinase regulatory subunit alpha/beta/delta: PIK3R3, PIK3R1, PIK3R2.
  Phosphatidylinositol-3,4,5-trisphosphate => 1-Phosphatidyl-D-myo-inositol 4,5-bisphosphate. Phosphatidylinositol-3,4,5-trisphosphate + H2O <=> 1-Phosphatidyl-D-myo-inositol 4,5-bisphosphate + Orthophosphate (R04513, EC 3.1.3.67). Catalysed by phosphatidylinositol-3,4,5-trisphosphate 3-phosphatase and dual-specificity protein phosphatase PTEN: PTEN.
  1-Phosphatidyl-D-myo-inositol 4,5-bisphosphate => 1-Phosphatidyl-1D-myo-inositol 5-phosphate. 1-Phosphatidyl-D-myo-inositol 4,5-bisphosphate + H2O <=> 1-Phosphatidyl-1D-myo-inositol 5-phosphate + Orthophosphate (R08981, EC 3.1.3.78). Catalysed by phosphatidylinositol-4,5-bisphosphate 4-phosphatase: PIP4P1 (107307004), PIP4P2 (107310378).
  Phosphatidylinositol-3,4,5-trisphosphate => 1-Phosphatidyl-1D-myo-inositol 3,4-bisphosphate. Phosphatidylinositol-3,4,5-trisphosphate + H2O <=> 1-Phosphatidyl-1D-myo-inositol 3,4-bisphosphate + Orthophosphate (R09827, EC 3.1.3.36, 3.1.3.86). Catalysed by inositol polyphosphate 5-phosphatase INPP5B/F: INPP5B, OCRL; phosphatidylinositol-3,4,5-trisphosphate 5-phosphatase 1: INPP5D (107317932); phosphatidylinositol-3,4,5-trisphosphate 5-phosphatase 2: 107312645; inositol polyphosphate 5-phosphatase INPP5E: INPP5E; synaptojanin: SYNJ1, SYNJ2.
  1-Phosphatidyl-1D-myo-inositol 3,4-bisphosphate => 1-Phosphatidyl-1D-myo-inositol 4-phosphate. 1-Phosphatidyl-1D-myo-inositol 3,4-bisphosphate + H2O <=> 1-Phosphatidyl-1D-myo-inositol 4-phosphate + Orthophosphate (R06875, EC 3.1.3.64). Catalysed by myotubularin: MTM1.
  1-Phosphatidyl-1D-myo-inositol 4-phosphate => 1,2-Diacyl-sn-glycerol + 1D-myo-Inositol 1,4-bisphosphate. 1-Phosphatidyl-1D-myo-inositol 4-phosphate + H2O <=> 1D-myo-Inositol 1,4-bisphosphate + 1,2-Diacyl-sn-glycerol (R10952, EC 3.1.4.11). Catalysed by phosphatidylinositol phospholipase C, gamma-1: PLCG1, 107310620; phosphatidylinositol phospholipase C, delta: PLCD1, PLCD4, PLCD3; phosphatidylinositol phospholipase C, beta: PLCB3, PLCB4, PLCB1, PLCB2; phosphatidylinositol phospholipase C, gamma-2: PLCG2; phosphatidylinositol phospholipase C, epsilon: PLCE1; phosphatidylinositol phospholipase C, zeta: PLCZ1.
  1-Phosphatidyl-1D-myo-inositol 4-phosphate => 1-Phosphatidyl-D-myo-inositol. 1-Phosphatidyl-1D-myo-inositol 4-phosphate + H2O <=> 1-Phosphatidyl-D-myo-inositol + Orthophosphate (R11680, EC 3.1.3.-). Catalysed by phosphatidylinositol 4-phosphatase: SACM1L (107309377); phosphatidylinositol 4-phosphatase: INPP5F (107316171).
  1-Phosphatidyl-D-myo-inositol => 1-Phosphatidyl-1D-myo-inositol 5-phosphate. ATP + 1-Phosphatidyl-D-myo-inositol <=> ADP + 1-Phosphatidyl-1D-myo-inositol 5-phosphate (R10951, EC 2.7.1.150). Catalysed by 1-phosphatidylinositol-3-phosphate 5-kinase: PIKFYVE.

Other genes on the map
  BPNT2 (107310195): Golgi-resident adenosine 3',5'-bisphosphate 3'-phosphatase [K15759; EC 3.1.3.7]
  ITPR1 (107319899): LOW QUALITY PROTEIN: inositol 1,4,5-trisphosphate receptor type 1 [K04958]
  ITPR2 (107316928): inositol 1,4,5-trisphosphate receptor type 2 [K04959]
  ITPR3 (107324903): inositol 1,4,5-trisphosphate receptor type 3 isoform X1 [K04960]
  PRKCA (107322193): protein kinase C alpha type isoform X1 [K02677; EC 2.7.11.13]
  PRKCB (107320755): protein kinase C beta type isoform X1 [K19662; EC 2.7.11.13]
  PRKCG (107307120): LOW QUALITY PROTEIN: protein kinase C gamma type-like [K19663; EC 2.7.11.13]
  107312134: calmodulin, striated muscle [K02183]
  CALM1 (107315214): calmodulin-1 [K02183]
  CALM2 (107311165): calmodulin-2 [K02183]
  CALML4 (107318948): calmodulin-like protein 4 [K02183]
